A KEGG organism pathway
Organism: Arcobacter acticola (Prokaryotes > Bacteria > Campylobacterota > Arcobacter)
Projected from a reference pathway through KEGG orthologs, so not all of it need apply to this organism.

## Genes
mutS (AACT_0725): DNA mismatch repair ATPase [K03555]
mutS2 (AACT_1746): DNA mismatch binding protein, MutS2 family [K07456]
rep (AACT_0807): ATP-dependent DNA helicase [K03657; EC 5.6.2.4]
AACT_2704: UvrD/REP family helicase [K03657; EC 5.6.2.4]
xseA (AACT_0687): exodeoxyribonuclease VII, large subunit [K03601; EC 3.1.11.6]
xseB (AACT_1365): exodeoxyribonuclease VII, small subunit [K03602; EC 3.1.11.6]
AACT_1486: DEDDh 3'-5' exonuclease domain family protein [K10857; EC 3.1.11.-]
recJ (AACT_2890): single-stranded DNA-specific exonuclease [K07462; EC 3.1.-.-]
ssb (AACT_0420): single-stranded DNA binding protein [K03111]
dnaE (AACT_2896): DNA polymerase III, alpha subunit [K02337; EC 2.7.7.7]
dnaN (AACT_0002): DNA polymerase III, beta subunit [K02338; EC 2.7.7.7]
dnaX (AACT_0466): DNA polymerase III, gamma and tau subunits [K02343; EC 2.7.7.7]
holA (AACT_0418): DNA polymerase III, delta subunit [K02340; EC 2.7.7.7]
holB (AACT_1542): DNA polymerase III, delta prime subunit [K02341; EC 2.7.7.7]
dnaQ1 (AACT_0747): DNA polymerase III, epsilon subunit [K02342; EC 2.7.7.7]
dnaQ2 (AACT_0753): DNA polymerase III, epsilon subunit [K02342; EC 2.7.7.7]
dnaQ3 (AACT_1114): DNA polymerase III, epsilon subunit [K02342; EC 2.7.7.7]
ligA (AACT_1432): DNA ligase, NAD-dependent [K01972; EC 6.5.1.2]

Name of this pathway: Mismatch repair - Arcobacter acticola
KEGG pathway paco03430
Class: Genetic Information Processing > Replication and repair
